Organism: Rattus norvegicus (translated from human by orthology)
Evidence: text mining, prediction, high-throughput screens or automatic expansion of pathway diagrams; not curated as such by hand

Text-mined or predicted regulation:
- Phosphorylation at Ser283 by Cdk1 [KEA; PMID 17570479]; A0A8I6A6S0 [PhosphoNetworks]; A6K295 [PhosphoNetworks]; Cdk7 [PhosphoNetworks]
- Phosphorylation at Ser302 by Gsk3b [KEA, PhosphoNetworks; PMID 17570479]; Cdk1 [KEA; PMID 17570479]; Mapk8 [KEA; PMID 17570479]; Rps6ka3 [KEA; PMID 17570479]; A0A8I6A6S0 [PhosphoNetworks]; A6K295 [PhosphoNetworks]; Cdk7 [PhosphoNetworks]; D4A5V8 [PhosphoNetworks]; Prkaca [PhosphoNetworks]
- Phosphorylation at Ser304 by Gsk3b [KEA; PMID 17570479]; Akt1 [KEA; PMID 17570479]; Cdk1 [KEA; PMID 17570479]; Rps6ka3 [KEA; PMID 17570479]; A0A8I6A6S0 [PhosphoNetworks]; D4A5V8 [PhosphoNetworks]; Prkaca [PhosphoNetworks]
- Phosphorylation at Thr308 by A0A8I6A6S0 [PhosphoNetworks]; A6K295 [PhosphoNetworks]; Cdk7 [PhosphoNetworks]; D4A5V8 [PhosphoNetworks]
- Phosphorylation at Ser347 by Gsk3b [KEA; PMID 17570479]; A0A8I6A6S0 [PhosphoNetworks]; A6K295 [PhosphoNetworks]; Cdk7 [PhosphoNetworks]
- Phosphorylation at Ser837 by Csnk2a1 [PhosphoNetworks]
- Phosphorylation at Ser844 by Csnk2a1 [PhosphoNetworks]

Target: Smarcc2
Identifier: D4A510